MapMan bin: Lipid metabolism > fatty acid biosynthesis > citrate shuttle > mitochondrial dicarboxylate transporter
Species: Durio zibethinus
Database: MapMan bin assignment (PLAZA 5.0)
Identifier: 5.1.1.1
Parent bin: Lipid metabolism > fatty acid biosynthesis > citrate shuttle

Genes assigned to this bin (3):
- Duzib150G0895
- Duzib168G2041
- Duzib170G0020
